Organism: Actinomycetospora succinea. Proteins placed by automatic annotation (unreviewed entries).

Member: assimilatory sulfite reductase (ferredoxin) (EC 1.8.7.1). Genes: EV188_104256 (A0A4R6V9N7), EV188_103755 (A0A4V3DAB1)
  hydrogen sulfide + 6 oxidized [2Fe-2S]-[ferredoxin] + 3 H2O = sulfite + 6 reduced [2Fe-2S]-[ferredoxin] + 7 H(+) [RHEA:23132]

Pathway: nitrate reduction (assimilation) (nitrogen metabolism) in Actinomycetospora succinea.
